Protein lipoylation via endogenous pathway in Candidatus Accumulibacter adjunctus

Class: Protein modification. Proteins placed by automatic annotation (unreviewed entries).

Sub-pathway: protein N(6)-(lipoyl)lysine from octanoyl-[acyl-carrier-protein]
Step 1 of 2: lipoyl(octanoyl) transferase (EC 2.3.1.181). Genes: lipB (AW08_02180, A0A011NS31)
  octanoyl-[ACP] + L-lysyl-[protein] = N(6)-octanoyl-L-lysyl-[protein] + holo-[ACP] + H(+) [RHEA:17665]
Step 2 of 2: lipoyl synthase (EC 2.8.1.8). Genes: lipA (AW08_02181, A0A011MXN6)
  [[Fe-S] cluster scaffold protein carrying a second [4Fe-4S](2+) cluster] + N(6)-octanoyl-L-lysyl-[protein] + 2 oxidized [2Fe-2S]-[ferredoxin] + 2 S-adenosyl-L-methionine + 4 H(+) = [[Fe-S] cluster scaffold protein] + N(6)-[(R)-dihydrolipoyl]-L-lysyl-[protein] + 4 Fe(3+) + 2 hydrogen sulfide + 2 5'-deoxyadenosine + 2 L-methionine + 2 reduced [2Fe-2S]-[ferredoxin] [RHEA:16585]
